Cyanoamino acid metabolism in unclassified Clostridiales 5 (metagenomic species pangenome msp_0487)
Subsystem of Gut microbiome atlas model msp_0487, a genome-scale metabolic model of unclassified Clostridiales 5 (metagenomic species pangenome msp_0487). It holds 9 reactions.
The model file names no subsystems; reactions are grouped by the subsystem or pathway that their identifiers have in BiGG, VMH, KEGG or MetaCyc, so a group may be only a fragment of its pathway.

1. L-Asparagine hydro-lyase, EC 4.2.1.65
   L-Asparagine -> H2O + L-3-Cyanoalanine  (cytosol)

2. 3-Cyano-L-alanine aminohydrolase, EC 3.5.5.4
   2 H2O + L-3-Cyanoalanine <-> NH3 + L-Aspartate  (cytosol)

3. (5-Glutamyl)-peptide:amino-acid 5-glutamyltransferase, EC 2.3.2.2
   L-Glutamate + L-3-Cyanoalanine <-> H2O + gamma-Glutamyl-beta-cyanoalanine  (cytosol)

4. gamma-Amino-gamma-cyanobutanoate aminohydrolase, EC 3.5.5.1
   NH3 + L-Glutamate -> 2 H2O + H+ + 4-Amino-4-cyanobutanoic acid  (cytosol)

5. amygdalin beta-glucosidase, EC 3.2.1.117
   H2O + (R)-Amygdalin -> D-Glucose + (R)-Prunasin  (cytosol)

6. (R)-Prunasin beta-D-glucohydrolase, EC 3.2.1.118
   H2O + (R)-Prunasin -> D-Glucose + Mandelonitrile  (cytosol)

7. alpha-Aminopropiononitrile aminohydrolase, EC 3.5.5.1
   NH3 + Alanine -> 2 H2O + H+ + alpha-Aminopropiononitrile  (cytosol)

8. nitrilase, EC 3.5.5.1
   NH3 + L-Alanine -> 2 H2O + H+ + alpha-Aminopropiononitrile  (cytosol)

9. gamma-Glutamyl-beta-aminopropiononitrile amidohydrolase, EC 2.3.2.2
   L-Glutamate + 3-Aminopropiononitrile <-> H2O + gamma-Glutamyl-3-aminopropiononitrile  (cytosol)